# Sphingolipid metabolism - Phalaenopsis equestris
KEGG pathway peq00600
Organism: Phalaenopsis equestris (Eukaryotes > Plants > Monocots > Orchid family)
Derived from the reference map by orthology, which does not show that the pathway is active here.
Class: Metabolism > Lipid metabolism

## Sphingosine biosynthesis (module M00099, complete in this genome)
1. Palmitoyl-CoA => 3-Dehydrosphinganine. Palmitoyl-CoA + L-Serine <=> 3-Dehydrosphinganine + CoA + CO2 (R01281, EC 2.3.1.50). Catalysed by serine palmitoyltransferase: 110029706, 110031232.
2. 3-Dehydrosphinganine => Sphinganine. Sphinganine + NADP+ <=> 3-Dehydrosphinganine + NADPH + H+ (R02978, EC 1.1.1.102). Catalysed by 3-dehydrosphinganine reductase: 110027164, 110030403.
3. Sphinganine => Dihydroceramide. Acyl-CoA + Sphinganine <=> CoA + Dihydroceramide (R06517, EC 2.3.1.291, 2.3.1.297). Catalysed by very-long-chain ceramide synthase: 110024726, 110029996; ceramide synthase: 110018176, 110031016.
4. Dihydroceramide => N-Acylsphingosine. Dihydroceramide + 2 Ferrocytochrome b5 + Oxygen + 2 H+ <=> N-Acylsphingosine + 2 Ferricytochrome b5 + 2 H2O (R06519, EC 1.14.19.17). Catalysed by sphingolipid 4-desaturase/C4-monooxygenase: 110030739.
5. N-Acylsphingosine => Sphingosine. N-Acylsphingosine + H2O <=> Fatty acid + Sphingosine (R01494, EC 3.5.1.23). Catalysed by neutral ceramidase: 110022054, 110027451, 110027543.

## Sphingosine degradation (module M00100, complete in this genome)
1. Sphingosine => Sphingosine 1-phosphate. Sphingosine + ATP <=> Sphingosine 1-phosphate + ADP (R01926, EC 2.7.1.91). Catalysed by sphingosine kinase: 110018855, 110032442, 110038734.
2. Sphingosine 1-phosphate => Ethanolamine phosphate. Sphingosine 1-phosphate <=> Ethanolamine phosphate + Hexadecenal (R06516, EC 4.1.2.27). Catalysed by sphinganine-1-phosphate aldolase: 110019149.

## Further reactions
Dihydroceramide => Sphinganine. Dihydroceramide + H2O <=> Fatty acid + Sphinganine (R06518, EC 3.5.1.23). Catalysed by dihydroceramidase: 110030697; neutral ceramidase: 110022054, 110027451, 110027543.
Sphinganine => Sphinganine 1-phosphate. ATP + Sphinganine <=> ADP + Sphinganine 1-phosphate (R02976, EC 2.7.1.91). Catalysed by sphingosine kinase: 110018855, 110032442, 110038734.
Sphinganine 1-phosphate => Ethanolamine phosphate. Sphinganine 1-phosphate <=> Ethanolamine phosphate + Hexadecanal (R02464, EC 4.1.2.27). Catalysed by sphinganine-1-phosphate aldolase: 110019149.
Sphinganine => Phytosphingosine. Sphinganine + 2 Ferrocytochrome b5 + Oxygen + 2 H+ <=> Phytosphingosine + 2 Ferricytochrome b5 + H2O (R06525, EC 1.14.18.5). Catalysed by sphinganine C4-monooxygenase: 110021500, 110025042, 110026593, 110026594, 110026595, 110031458, 110034662, 110036865, 110037301, 110037669.
Phytoceramide => Phytosphingosine. Phytoceramide + H2O <=> Fatty acid + Phytosphingosine (R06528, EC 3.5.1.23). Catalysed by neutral ceramidase: 110022054, 110027451, 110027543.
Dihydroceramide => Phytoceramide. Dihydroceramide + 2 Ferrocytochrome b5 + Oxygen + 2 H+ <=> Phytoceramide + 2 Ferricytochrome b5 + H2O (R06526, EC 1.14.18.5). Catalysed by sphinganine C4-monooxygenase: 110021500, 110025042, 110026593, 110026594, 110026595, 110031458, 110034662, 110036865, 110037301, 110037669.
N-Acylsphingosine => Ceramide 1-phosphate. ATP + N-Acylsphingosine <=> ADP + Ceramide 1-phosphate (R01495, EC 2.7.1.138). Catalysed by ceramide kinase: 110021917.
Digalactosylceramide => Galactosylceramide. Digalactosylceramide + H2O <=> Galactosylceramide + D-Galactose (R04019, EC 3.2.1.22). Catalysed by alpha-galactosidase: 110017818, 110021241, 110021966.
Sphingosine => N-Acylsphingosine. Acyl-CoA + Sphingosine <=> CoA + N-Acylsphingosine (R01496, EC 2.3.1.291, 2.3.1.297). Catalysed by very-long-chain ceramide synthase: 110024726, 110029996; ceramide synthase: 110018176, 110031016.
Glucosylceramide => N-Acylsphingosine. Glucosylceramide + H2O <=> D-Glucose + N-Acylsphingosine (R01498, EC 3.2.1.45). Catalysed by non-lysosomal glucosylceramidase: 110021586, 110027580, 110027703.
Lactosylceramide => Glucosylceramide. Lactosylceramide + H2O <=> Glucosylceramide + D-Galactose (R03355, EC 3.2.1.23). Catalysed by beta-galactosidase: 110023894; beta-galactosidase: 110025203.
Gangliotriaosylceramide-II3 sulfate => Lactosylceramide sulfate. Gangliotriaosylceramide-II3 sulfate + H2O <=> Lactosylceramide sulfate + N-Acetyl-D-galactosamine (R12963, EC 3.2.1.52). Catalysed by hexosaminidase: 110020592, 110020744, 110025837, 110026156.
Globoside => alpha-D-Galactosyl-(1->4)-beta-D-galactosyl-(1->4)-beta-D-glucosyl-(1<->1)-ceramide. alpha-D-Galactosyl-(1->4)-beta-D-galactosyl-(1->4)-beta-D-glucosyl-(1<->1)-ceramide + N-Acetyl-D-galactosamine <=> Globoside + H2O (R04184, EC 3.2.1.52). Catalysed by hexosaminidase: 110020592, 110020744, 110025837, 110026156.
alpha-D-Galactosyl-(1->4)-beta-D-galactosyl-(1->4)-beta-D-glucosyl-(1<->1)-ceramide => Lactosylceramide. alpha-D-Galactosyl-(1->4)-beta-D-galactosyl-(1->4)-beta-D-glucosyl-(1<->1)-ceramide + H2O <=> D-Galactose + Lactosylceramide (R03618, EC 3.2.1.22). Catalysed by alpha-galactosidase: 110017818, 110021241, 110021966.
D-Galactosyl-N-acetyl-D-galactosaminyl-(N-acetylneuraminyl)-D-galactosyl-D-glucosylceramide => N-Acetyl-D-galactosaminyl-(N-acetylneuraminyl)-D-galactosyl-D-glucosylceramide. D-Galactosyl-N-acetyl-D-galactosaminyl-(N-acetylneuraminyl)-D-galactosyl-D-glucosylceramide + H2O <=> N-Acetyl-D-galactosaminyl-(N-acetylneuraminyl)-D-galactosyl-D-glucosylceramide + D-Galactose (R04633, EC 3.2.1.23). Catalysed by beta-galactosidase: 110025203.
N-Acetyl-D-galactosaminyl-(N-acetylneuraminyl)-D-galactosyl-D-glucosylceramide => GM3. N-Acetyl-D-galactosaminyl-(N-acetylneuraminyl)-D-galactosyl-D-glucosylceramide + H2O <=> GM3 + N-Acetyl-D-galactosamine (R04586, EC 3.2.1.52). Catalysed by hexosaminidase: 110020592, 110020744, 110025837, 110026156.
GA1 => GA2. GA1 + H2O <=> GA2 + D-Galactose (R05112, EC 3.2.1.23). Catalysed by beta-galactosidase: 110025203.
GA2 => Lactosylceramide. GA2 + H2O <=> Lactosylceramide + N-Acetyl-D-galactosamine (R03492, EC 3.2.1.52). Catalysed by hexosaminidase: 110020592, 110020744, 110025837, 110026156.
D-Glucosylsphingosine => Sphingosine. D-Glucosylsphingosine + H2O <=> D-Glucose + Sphingosine (R13178, EC 3.2.1.45). Catalysed by non-lysosomal glucosylceramidase: 110021586, 110027580, 110027703.

## Other genes on the map
110020306: uncharacterized protein LOC110020306 [K12382]
110028469: proactivator polypeptide-like 1 [K12382]
110028724: uncharacterized protein LOC110028724 [K12382]
110033919: prosaposin-like [K12382]
110035518: uncharacterized protein LOC110035518 isoform X1 [K12382]

## Modules complete in this genome
Sphingosine biosynthesis (M00099)
Sphingosine degradation (M00100)
Ceramide biosynthesis (M00094)
